Leucine Biosynthesis (SMP0393996)

Organism: Bacteroides xylanisolvens SD CC 1b
Category: Metabolite Pathway / Metabolic
Propagated by homology from SMP0000831

Description
Leucine biosynthesis involves a five-step conversion process starting with the valine precursor 2-keto-isovalerate interacting with acetyl-CoA and water through a 2-isopropylmalate synthase resulting in Coenzyme A, hydrogen Ion and 2-isopropylmalic acid. The latter compound reacts with isopropylmalate isomerase which dehydrates the compound resulting in a Isopropylmaleate. This compound reacts with water through a isopropylmalate isomerase resulting in 3-isopropylmalate. This compound interacts with a NAD-driven D-malate / 3-isopropylmalate dehydrogenase results in 2-isopropyl-3-oxosuccinate. This compound interacts spontaneously with hydrogen resulting in the release of carbon dioxide and ketoleucine. Ketoleucine interacts in a reversible reaction with L-glutamic acid through a branched-chain amino-acid aminotransferase resulting in Oxoglutaric acid and L-leucine. L-leucine can then be exported outside the cytoplasm through a transporter: L-amino acid efflux transporter. In the final step, ketoleucine can be catalyzed to form L-leucine by branched-chain amino-acid aminotransferase (IlvE) and tyrosine aminotransferase (TryB). L-Glutamic acid can also be transformed into oxoglutaric acid by these two enzymes. Tyrosine aminotransferase can be suppressed by lecuine, and inhibited by 2-keto-isovarlerate and its end product, tyrosine. 2-ketoisocaproate can not be introduced if 2-keto-isovarlerate inhibit TyrB and IlvE is absent.

Proteins
2-isopropylmalate synthase; 3-isopropylmalate dehydratase large subunit; 3-isopropylmalate dehydratase; 3-isopropylmalate dehydrogenase; Aminotransferase

Genes in the diagram
BN890_32140, leuA, leuC, BN890_8530, BN890_8550, BN890_33130

Compounds and other labels in the diagram
2-Isopropyl-3-oxosuccinate; 2-Isopropylmalic acid; 3-Isopropylmalate; 3-isopropylmalate dehydratase; 3-isopropylmalate dehydrogenase ; 3-Methyl-2-oxovaleric acid; Acetyl-CoA; Carbon dioxide; Coenzyme A; Hydrogen Ion; Isopropylmaleate; Ketoleucine; L-Glutamic acid; L-Leucine; NAD; NADH; Oxoglutaric acid; Protein; Water

Reactions among these elements
1. 3-Isopropylmalate + NAD => NADH + Hydrogen Ion + 2-Isopropyl-3-oxosuccinate; enzyme: 3-isopropylmalate dehydrogenase
2. 2-Isopropyl-3-oxosuccinate + Hydrogen Ion => Carbon dioxide + Ketoleucine
3. 3-Methyl-2-oxovaleric acid + Water + Acetyl-CoA => Coenzyme A + Hydrogen Ion + 2-Isopropylmalic acid; enzyme: 2-isopropylmalate synthase